# Protein modification > lipidation > Cys-linked prenylation > type-I protein prenyltransferase heterodimer > subunit alpha

Organism: Hordeum vulgare
Source: MapMan bin assignment (PLAZA 5.0)

Genes assigned to this bin (1):
- Horvu_MOREX_5H01G460000

Identifier: 18.3.2.1.1
Parent bin: Protein modification > lipidation > Cys-linked prenylation > type-I protein prenyltransferase heterodimer
